Glycine, serine and threonine metabolism - Eutypa lata
KEGG pathway ela00260
Organism: Eutypa lata (Eukaryotes > Fungi > Ascomycetes > Sordariomycetes)
The steps and any description are KEGG's general ones. This genome's genes are matched to them by orthology.
Only part of this genome's gene assignments is listed here.
Class: Metabolism > Amino acid metabolism

Threonine biosynthesis, aspartate => homoserine => threonine (module M00018, complete in this genome):
1. L-Aspartate => 4-Phospho-L-aspartate. ATP + L-Aspartate <=> ADP + 4-Phospho-L-aspartate (R00480, EC 2.7.2.4). Catalysed by aspartate kinase: UCREL1_9510.
2. 4-Phospho-L-aspartate => L-Aspartate 4-semialdehyde. L-Aspartate 4-semialdehyde + Orthophosphate + NADP+ <=> 4-Phospho-L-aspartate + NADPH + H+ (R02291, EC 1.2.1.11). Catalysed by aspartate-semialdehyde dehydrogenase: UCREL1_1217.
3. L-Aspartate 4-semialdehyde <=> L-Homoserine. L-Homoserine + NAD+ <=> L-Aspartate 4-semialdehyde + NADH + H+ (R01773, EC 1.1.1.3). Catalysed by homoserine dehydrogenase: UCREL1_2994. Alternatively: L-Homoserine + NADP+ <=> L-Aspartate 4-semialdehyde + NADPH + H+ (R01775, EC 1.1.1.3). Catalysed by homoserine dehydrogenase: UCREL1_2994.
4. L-Homoserine => O-Phospho-L-homoserine. ATP + L-Homoserine <=> ADP + O-Phospho-L-homoserine (R01771, EC 2.7.1.39). Catalysed by homoserine kinase: UCREL1_6754.
5. O-Phospho-L-homoserine => L-Threonine. O-Phospho-L-homoserine + H2O <=> L-Threonine + Orthophosphate (R01466, EC 4.2.3.1). Catalysed by threonine synthase: UCREL1_137.

Serine biosynthesis, glycerate-3P => serine (module M00020, complete in this genome):
1. 3-Phospho-D-glycerate <=> 3-Phosphonooxypyruvate. 3-Phospho-D-glycerate + NAD+ <=> 3-Phosphonooxypyruvate + NADH + H+ (R01513, EC 1.1.1.95). Catalysed by D-3-phosphoglycerate dehydrogenase / 2-oxoglutarate reductase: UCREL1_11590.
2. 3-Phosphonooxypyruvate <=> O-Phospho-L-serine. O-Phospho-L-serine + 2-Oxoglutarate <=> 3-Phosphonooxypyruvate + L-Glutamate (R04173, EC 2.6.1.52). Catalysed by phosphoserine aminotransferase: UCREL1_404.
3. O-Phospho-L-serine => L-Serine. O-Phospho-L-serine + H2O <=> L-Serine + Orthophosphate (R00582, EC 3.1.3.3). Catalysed by phosphoserine phosphatase: UCREL1_11344.

Glycine cleavage system (module M00621, complete in this genome):
1. Glycine + Lipoylprotein <=> [Protein]-S8-aminomethyldihydrolipoyllysine + CO2 (R03425, EC 1.4.4.2). Catalysed by glycine cleavage system P protein (glycine dehydrogenase): UCREL1_2292.
2. [Protein]-S8-aminomethyldihydrolipoyllysine + Tetrahydrofolate <=> Dihydrolipoylprotein + 5,10-Methylenetetrahydrofolate + Ammonia (R04125, EC 2.1.2.10). Catalysed by glycine cleavage system T protein (aminomethyltransferase): UCREL1_595.
3. Dihydrolipoylprotein => Lipoylprotein. Dihydrolipoylprotein + NAD+ <=> Lipoylprotein + NADH + H+ (R03815, EC 1.8.1.4). Catalysed by dihydrolipoyl dehydrogenase: UCREL1_3410.
4. From the substrate of step 2: Glycine + Tetrahydrofolate => Ammonia + 5,10-Methylenetetrahydrofolate. Glycine + Tetrahydrofolate + NAD+ <=> 5,10-Methylenetetrahydrofolate + Ammonia + CO2 + NADH + H+ (R01221, EC 1.4.1.27). Catalysed by glycine cleavage system P protein (glycine dehydrogenase): UCREL1_2292; dihydrolipoyl dehydrogenase: UCREL1_3410; glycine cleavage system T protein (aminomethyltransferase): UCREL1_595; glycine cleavage system H protein: UCREL1_3894.

Cysteine biosynthesis, homocysteine + serine => cysteine (module M00338, complete in this genome):
1. L-Serine + L-Homocysteine => L-Cystathionine. L-Serine + L-Homocysteine <=> L-Cystathionine + H2O (R01290, EC 4.2.1.22). Catalysed by cystathionine beta-synthase: UCREL1_318.
2. L-Cystathionine <=> L-Cysteine. L-Cystathionine + H2O <=> L-Cysteine + Ammonia + 2-Oxobutanoate (R01001, EC 4.4.1.1). Catalysed by cystathionine gamma-lyase: UCREL1_571.

Betaine degradation, bacteria, betaine => pyruvate (module M00975, partly present):
1. Betaine => N,N-Dimethylglycine. Reaction R13016.
2. N,N-Dimethylglycine => Sarcosine. Reaction R01564 or R01565 or R13028.
3. Sarcosine => Glycine. Sarcosine + H2O + Oxygen <=> Glycine + Formaldehyde + Hydrogen peroxide (R00610, EC 1.5.3.1). Catalysed by sarcosine oxidase / L-pipecolate oxidase: UCREL1_1042, UCREL1_11679, UCREL1_163, UCREL1_2030, UCREL1_3005, UCREL1_3497, UCREL1_5977, UCREL1_7667, UCREL1_9794.
4. Glycine <=> L-Serine. 5,10-Methylenetetrahydrofolate + Glycine + H2O <=> Tetrahydrofolate + L-Serine (R00945, EC 2.1.2.1). Catalysed by glycine hydroxymethyltransferase: UCREL1_3090, UCREL1_7810.
5. L-Serine => Pyruvate. L-Serine <=> Pyruvate + Ammonia (R00220, EC 4.3.1.17, 4.3.1.19). Catalysed by threonine dehydratase: UCREL1_11488; L-serine/L-threonine ammonia-lyase: UCREL1_4000.

Further reactions:
  Betaine aldehyde => Betaine. Betaine aldehyde + NAD+ + H2O <=> Betaine + NADH + 2 H+ (R02565, EC 1.2.1.8). Catalysed by betaine-aldehyde dehydrogenase: UCREL1_11588.
  Betaine aldehyde => Betaine. Betaine aldehyde + NADP+ + H2O <=> Betaine + NADPH + 2 H+ (R02566, EC 1.2.1.8). Catalysed by betaine-aldehyde dehydrogenase: UCREL1_11588.
  L-Threonine <=> Glycine. L-Threonine <=> Glycine + Acetaldehyde (R00751, EC 4.1.2.48). Catalysed by threonine aldolase: UCREL1_11117, UCREL1_7156.
  Glycine => Glyoxylate. Glycine + H2O + Oxygen <=> Glyoxylate + Ammonia + Hydrogen peroxide (R00366, EC 1.4.3.3). Catalysed by D-amino-acid oxidase: UCREL1_11223, UCREL1_3739, UCREL1_4261, UCREL1_8274, UCREL1_8453.
  Aminoacetone => Methylglyoxal. Aminoacetone + H2O + Oxygen <=> Methylglyoxal + Ammonia + Hydrogen peroxide (R02529, EC 1.4.3.21, 1.4.3.4). Catalysed by monoamine oxidase: UCREL1_684; primary-amine oxidase: UCREL1_2882, UCREL1_4952, UCREL1_5145, UCREL1_7095, UCREL1_7276.
  Glycine <=> Glyoxylate. Glycine + 2-Oxoglutarate <=> Glyoxylate + L-Glutamate (R00372, EC 2.6.1.44). Catalysed by alanine-glyoxylate transaminase / serine-glyoxylate transaminase / serine-pyruvate transaminase: UCREL1_265.
  Glycine => 5-Aminolevulinate. Succinyl-CoA + Glycine <=> 5-Aminolevulinate + CoA + CO2 (R00830, EC 2.3.1.37). Catalysed by 5-aminolevulinate synthase: UCREL1_3544.
  Glycine <=> L-Allothreonine. L-Allothreonine <=> Glycine + Acetaldehyde (R06171, EC 4.1.2.48). Catalysed by threonine aldolase: UCREL1_11117, UCREL1_7156.
  L-Allothreonine => L-2-Amino-3-oxobutanoic acid. L-Allothreonine + NADP+ <=> L-2-Amino-3-oxobutanoic acid + NADPH + H+ (R10851, EC 1.1.1.381). Catalysed by 3-hydroxy acid dehydrogenase / malonic semialdehyde reductase: UCREL1_10149, UCREL1_3696.
  L-Threonine => 2-Oxobutanoate. L-Threonine <=> 2-Oxobutanoate + Ammonia (R00996, EC 4.3.1.19). Catalysed by threonine dehydratase: UCREL1_11488; L-serine/L-threonine ammonia-lyase: UCREL1_4000.
  L-Serine <=> Hydroxypyruvate. L-Serine + Pyruvate <=> Hydroxypyruvate + L-Alanine (R00585, EC 2.6.1.51). Catalysed by alanine-glyoxylate transaminase / serine-glyoxylate transaminase / serine-pyruvate transaminase: UCREL1_265.
  L-Serine <=> Glycine. L-Serine + Glyoxylate <=> Hydroxypyruvate + Glycine (R00588, EC 2.6.1.45). Catalysed by alanine-glyoxylate transaminase / serine-glyoxylate transaminase / serine-pyruvate transaminase: UCREL1_265.
  D-Serine <=> Pyruvate. D-Serine <=> Pyruvate + Ammonia (R00221, EC 4.3.1.18). Catalysed by D-serine ammonia-lyase: UCREL1_8458.
  L-Serine => L-Cysteine. L-Serine + Hydrogen sulfide <=> L-Cysteine + H2O (R00891, EC 4.2.1.22). Catalysed by cystathionine beta-synthase: UCREL1_318.
  L-Serine => Phosphatidylserine. CDP-diacylglycerol + L-Serine <=> CMP + Phosphatidylserine (R01800, EC 2.7.8.8). Catalysed by CDP-diacylglycerol---serine O-phosphatidyltransferase: UCREL1_9568.
  L-Serine => L-Tryptophan. L-Serine + Indoleglycerol phosphate <=> L-Tryptophan + D-Glyceraldehyde 3-phosphate + H2O (R02722, EC 4.2.1.20). Catalysed by tryptophan synthase: UCREL1_3282.
  D-Glycerate => 3-Phospho-D-glycerate. ATP + D-Glycerate <=> ADP + 3-Phospho-D-glycerate (R01514, EC 2.7.1.31). Catalysed by D-glycerate 3-kinase: UCREL1_10960.
  D-Glycerate => 2-Phospho-D-glycerate. D-Glycerate + ATP <=> 2-Phospho-D-glycerate + ADP (R08572, EC 2.7.1.165). Catalysed by glycerate 2-kinase: UCREL1_11204.
  2-Phospho-D-glycerate <=> 3-Phospho-D-glycerate (R01518, EC 5.4.2.12). Catalysed by 2,3-bisphosphoglycerate-independent phosphoglycerate mutase: UCREL1_7434.

Modules complete in this genome:
  Serine biosynthesis, glycerate-3P => serine (M00020)
  Cysteine biosynthesis, homocysteine + serine => cysteine (M00338)
  Threonine biosynthesis, aspartate => homoserine => threonine (M00018)
  Glycine cleavage system (M00621)
